Pathway: Ribosome - Thauera sinica
KEGG pathway thk03010
Organism: Thauera sinica (Prokaryotes > Bacteria > Betaproteobacteria > Thauera)
Projected from a reference pathway through KEGG orthologs, so not all of it need apply to this organism.
Class: Genetic Information Processing > Translation

## Genes
- CCZ27_03135: 16S ribosomal RNA [K01977]
- CCZ27_09380: 16S ribosomal RNA [K01977]
- CCZ27_12045: 16S ribosomal RNA [K01977]
- CCZ27_22445: 16S ribosomal RNA [K01977]
- CCZ27_03150: 23S ribosomal RNA [K01980]
- CCZ27_09365: 23S ribosomal RNA [K01980]
- CCZ27_12030: 23S ribosomal RNA [K01980]
- CCZ27_22460: 23S ribosomal RNA [K01980]
- rrf (CCZ27_03155): 5S ribosomal RNA [K01985]
- rrf (CCZ27_09360): 5S ribosomal RNA [K01985]
- rrf (CCZ27_12025): 5S ribosomal RNA [K01985]
- rrf (CCZ27_22465): 5S ribosomal RNA [K01985]
- CCZ27_04745: 30S ribosomal protein S1 [K02945]
- rpsB (CCZ27_08530): 30S ribosomal protein S2 [K02967]
- CCZ27_14510: 30S ribosomal protein S3 [K02982]
- CCZ27_14415: 30S ribosomal protein S4 [K02986]
- CCZ27_15155: 30S ribosomal protein S4 [K02986]
- CCZ27_14455: 30S ribosomal protein S5 [K02988]
- CCZ27_22420: 30S ribosomal protein S6 [K02990]
- CCZ27_14560: 30S ribosomal protein S7 [K02992]
- CCZ27_14470: 30S ribosomal protein S8 [K02994]
- CCZ27_13420: 30S ribosomal protein S9 [K02996]
- CCZ27_14545: 30S ribosomal protein S10 [K02946]
- CCZ27_14420: 30S ribosomal protein S11 [K02948]
- CCZ27_14565: 30S ribosomal protein S12 [K02950]
- CCZ27_14425: 30S ribosomal protein S13 [K02952]
- CCZ27_14475: 30S ribosomal protein S14 [K02954]
- CCZ27_06160: 30S ribosomal protein S15 [K02956]
- CCZ27_03775: 30S ribosomal protein S16 [K02959]
- CCZ27_14495: 30S ribosomal protein S17 [K02961]
- rpsR (CCZ27_22430): 30S ribosomal protein S18 [K02963]
- CCZ27_14520: 30S ribosomal protein S19 [K02965]
- CCZ27_10320: 30S ribosomal protein S20 [K02968]
- CCZ27_02990: 30S ribosomal protein S21 [K02970]
- CCZ27_14590: 50S ribosomal protein L1 [K02863]
- CCZ27_14525: 50S ribosomal protein L2 [K02886]
- CCZ27_14540: 50S ribosomal protein L3 [K02906]
- CCZ27_14535: 50S ribosomal protein L4 [K02926]
- CCZ27_14480: 50S ribosomal protein L5 [K02931]
- CCZ27_14465: 50S ribosomal protein L6 [K02933]
- CCZ27_22435: 50S ribosomal protein L9 [K02939]
- CCZ27_14585: 50S ribosomal protein L10 [K02864]
- CCZ27_14580: 50S ribosomal protein L7/L12 [K02935]
- CCZ27_13425: 50S ribosomal protein L13 [K02871]
- CCZ27_14490: 50S ribosomal protein L14 [K02874]
- CCZ27_14445: 50S ribosomal protein L15 [K02876]
- CCZ27_14505: 50S ribosomal protein L16 [K02878]
- CCZ27_14405: 50S ribosomal protein L17 [K02879]
- CCZ27_14460: 50S ribosomal protein L18 [K02881]
- CCZ27_03760: 50S ribosomal protein L19 [K02884]
- CCZ27_04820: 50S ribosomal protein L20 [K02887]
- rplU (CCZ27_03380): 50S ribosomal protein L21 [K02888]
- CCZ27_14515: 50S ribosomal protein L22 [K02890]
- CCZ27_14530: 50S ribosomal protein L23 [K02892]
- CCZ27_14485: 50S ribosomal protein L24 [K02895]
- CCZ27_00260: 50S ribosomal protein L25/general stress protein Ctc [K02897]
- CCZ27_03375: 50S ribosomal protein L27 [K02899]
- CCZ27_13045: 50S ribosomal protein L28 [K02902]
- CCZ27_14500: 50S ribosomal protein L29 [K02904]
- CCZ27_14450: 50S ribosomal protein L30 [K02907]
- CCZ27_06290: 50S ribosomal protein L31 [K02909]
- CCZ27_07195: 50S ribosomal protein L32 [K02911]
- rpmG (CCZ27_13050): 50S ribosomal protein L33 [K02913]
- rpmH (CCZ27_20020): 50S ribosomal protein L34 [K02914]
- CCZ27_04815: 50S ribosomal protein L35 [K02916]
- CCZ27_14430: 50S ribosomal protein L36 [K02919]
